Organism: Anaerobium acetethylicum. Proteins placed by automatic annotation (unreviewed entries).

Sub-pathway: 2-amino-4-hydroxy-6-hydroxymethyl-7,8-dihydropteridine diphosphate from 7,8-dihydroneopterin triphosphate
Step 4 of 4: 2-amino-4-hydroxy-6-hydroxymethyldihydropteridine diphosphokinase (EC 2.7.6.3); dihydroneopterin aldolase (EC 4.1.2.25). Genes: SAMN05421730_103814 (A0A1D3TY68)
  6-hydroxymethyl-7,8-dihydropterin + ATP = (7,8-dihydropterin-6-yl)methyl diphosphate + AMP + H(+) [RHEA:11412]
  7,8-dihydroneopterin = 6-hydroxymethyl-7,8-dihydropterin + glycolaldehyde [RHEA:10540]

Sub-pathway: 7,8-dihydrofolate from 2-amino-4-hydroxy-6-hydroxymethyl-7,8-dihydropteridine diphosphate and 4-aminobenzoate
Step 1 of 2: dihydropteroate synthase (EC 2.5.1.15). Genes: SAMN05421730_103815 (A0A1D3TY63)
  (7,8-dihydropterin-6-yl)methyl diphosphate + 4-aminobenzoate = 7,8-dihydropteroate + diphosphate [RHEA:19949]

Sub-pathway: 5,6,7,8-tetrahydrofolate from 7,8-dihydrofolate
Step 1 of 1: dihydrofolate reductase (EC 1.5.1.3). Genes: SAMN05421730_10773 (A0A1D3TZG4)
  (6S)-5,6,7,8-tetrahydrofolate + NADP(+) = 7,8-dihydrofolate + NADPH + H(+) [RHEA:15009]

Pathway: tetrahydrofolate biosynthesis (cofactor biosynthesis) in Anaerobium acetethylicum.
